Glyoxylate cycle in Aurantimonas aggregata

Class: Carbohydrate metabolism. Proteins placed by automatic annotation (unreviewed entries).

Sub-pathway: (S)-malate from isocitrate
Step 2 of 2: malate synthase (EC 2.3.3.9). Genes: glcB (GTW51_07185, A0A6L9MFM7)
  glyoxylate + acetyl-CoA + H2O = (S)-malate + CoA + H(+) [RHEA:18181]
